L-lysine degradation via saccharopine pathway in Celeribacter persicus

Class: Amino-acid degradation. Proteins placed by automatic annotation (unreviewed entries).

Sub-pathway: glutaryl-CoA from L-lysine
Step 6 of 6: dihydrolipoyllysine-residue succinyltransferase (EC 2.3.1.61). Genes: C8N42_10943 (A0A2T5HGL8)
  N(6)-[(R)-dihydrolipoyl]-L-lysyl-[protein] + succinyl-CoA = N(6)-[(R)-S(8)-succinyldihydrolipoyl]-L-lysyl-[protein] + CoA [RHEA:15213]
